Oxidative phosphorylation - Komagataeibacter sucrofermentans
KEGG pathway ksu00190
Organism: Komagataeibacter sucrofermentans (Prokaryotes > Bacteria > Alphaproteobacteria > Komagataeibacter)
Genes are placed on KEGG's reference pathway by orthology. The organism may not use every step.
Class: Metabolism > Energy metabolism

Reactions
  Ubiquinone + NADH + H+ => Ubiquinol + NAD+. Ubiquinone + NADH + H+ + 4 H+ <=> Ubiquinol + NAD+ + 4 H+ (R11945, EC 7.1.1.2). Catalysed by NADH-quinone oxidoreductase subunit B: ACM0P6_05215.

Other genes on the map
  ACM0P6_05220: NADH-quinone oxidoreductase subunit
  ACM0P6_05210: NADH-quinone oxidoreductase subunit

Modules complete in this genome
  NADH:quinone oxidoreductase, prokaryotes (M00144)
  Succinate dehydrogenase, prokaryotes (M00149)
  Cytochrome bc1 complex respiratory unit (M00151)
  Cytochrome o ubiquinol oxidase (M00417)
  F-type ATPase, prokaryotes and chloroplasts (M00157)
